A KEGG organism pathway
Organism: Streptomyces lydicus A02 (Prokaryotes > Bacteria > Actinomycetota > Streptomyces)
Derived from the reference map by orthology, which does not show that the pathway is active here.

## Reactions
  (2S,3S)-2,3-Dihydro-2,3-dihydroxybenzoate => 2,3-Dihydroxybenzoate. (2S,3S)-2,3-Dihydro-2,3-dihydroxybenzoate + NAD+ <=> 2,3-Dihydroxybenzoate + NADH + H+ (R01505, EC 1.3.1.28). Catalysed by 2,3-dihydro-2,3-dihydroxybenzoate dehydrogenase: T261_7327.
  2,3-Dihydroxybenzoate => Enterochelin. 6 ATP + 3 2,3-Dihydroxybenzoate + 3 L-Serine <=> Enterochelin + 6 AMP + 6 Diphosphate (R07644, EC 6.3.2.14). Catalysed by enterobactin synthetase component D / holo-[acyl-carrier protein] synthase: T261_2000; 2,3-dihydroxybenzoate---[aryl-carrier protein] ligase: T261_0349; L-serine---[L-seryl-carrier protein] ligase: T261_7328.

The pathway described above: Biosynthesis of siderophore group nonribosomal peptides - Streptomyces lydicus A02
KEGG pathway sld01053
Class: Metabolism > Metabolism of terpenoids and polyketides
